Transport, Inner Membrane in Helcococcus kunzii ATCC 51366
Subsystem of EMBL GEMs Helcococcus kunzii ATCC 51366, a genome-scale metabolic model of Helcococcus kunzii ATCC 51366. It holds 71 reactions and 31 genes.
The model file names no subsystems; reactions are grouped by the subsystem or pathway that their identifiers have in BiGG, VMH, KEGG or MetaCyc, so a group may be only a fragment of its pathway.

1. 1,2 diacylglycerol transport via flipping (periplasm to cytoplasm, n-C12:0) (12DGR120tipp)
   1,2-Diacyl-sn-glycerol (didodecanoyl, n-C12:0) [periplasm] => 1,2-Diacyl-sn-glycerol (didodecanoyl, n-C12:0) [cytosol]

2. 1,2 diacylglycerol transport via flipping (periplasm to cytoplasm, n-C14:0) (12DGR140tipp)
   1,2-Diacyl-sn-glycerol (ditetradecanoyl, n-C14:0) [periplasm] => 1,2-Diacyl-sn-glycerol (ditetradecanoyl, n-C14:0) [cytosol]

3. 1,2 diacylglycerol transport via flipping (periplasm to cytoplasm, n-C16:0) (12DGR160tipp)
   1,2-Diacyl-sn-glycerol (dihexadecanoyl, n-C16:0) [periplasm] => 1,2-Diacyl-sn-glycerol (dihexadecanoyl, n-C16:0) [cytosol]

4. 1,2 diacylglycerol transport via flipping (periplasm to cytoplasm, n-C16:1) (12DGR161tipp)
   1,2-Diacyl-sn-glycerol (dihexadec-9-enoyl, n-C16:1) [periplasm] => 1,2-Diacyl-sn-glycerol (dihexadec-9-enoyl, n-C16:1) [cytosol]

5. 1,2 diacylglycerol transport via flipping (periplasm to cytoplasm, n-C18:0) (12DGR180tipp)
   1,2-Diacyl-sn-glycerol (dioctadecanoyl, n-C18:0) [periplasm] => 1,2-Diacyl-sn-glycerol (dioctadecanoyl, n-C18:0) [cytosol]

6. 1,2 diacylglycerol transport via flipping (periplasm to cytoplasm, n-C18:1) (12DGR181tipp)
   1,2-Diacyl-sn-glycerol (dioctadec-11-enoyl, n-C18:1) [periplasm] => 1,2-Diacyl-sn-glycerol (dioctadec-11-enoyl, n-C18:1) [cytosol]

7. 1,4-alpha-D-glucan transport via ABC system (periplasm) (14GLUCANabcpp)
   ATP [cytosol] + H2O [cytosol] + 1,4-alpha-D-glucan [periplasm] => 1,4-alpha-D-glucan [cytosol] + ADP [cytosol] + H+ [cytosol] + Phosphate [cytosol]

8. 2-Acyl-sn-glycero-3-phosphatidate (n-C16:1) transporter via facilitated diffusion (periplasm) (2AGPA161tipp)
   2-hexadec-9-enoyl-sn-glycerol 3-phosphate [periplasm] => 2-hexadec-9-enoyl-sn-glycerol 3-phosphate [cytosol]

9. 2-Acyl-sn-glycero-3-phosphoethanolamine (n-C14:0) transporter via facilitated diffusion (periplasm) (2AGPE140tipp)
   2-Acyl-sn-glycero-3-phosphoethanolamine (n-C14:0) [periplasm] => 2-Acyl-sn-glycero-3-phosphoethanolamine (n-C14:0) [cytosol]

10. 2-Acyl-sn-glycero-3-phosphoethanolamine (n-C14:1) transporter via facilitated diffusion (periplasm) (2AGPE141tipp)
   2-Acyl-sn-glycero-3-phosphoethanolamine (n-C14:1) [periplasm] => 2-Acyl-sn-glycero-3-phosphoethanolamine (n-C14:1) [cytosol]

11. 2-Acyl-sn-glycero-3-phosphoethanolamine (n-C16:1) transporter via facilitated diffusion (periplasm) (2AGPE161tipp)
   2-Acyl-sn-glycero-3-phosphoethanolamine (n-C16:1) [periplasm] => 2-Acyl-sn-glycero-3-phosphoethanolamine (n-C16:1) [cytosol]

12. 2-Acyl-sn-glycero-3-phosphoethanolamine (n-C18:0) transporter via facilitated diffusion (periplasm) (2AGPE180tipp)
   2-Acyl-sn-glycero-3-phosphoethanolamine (n-C18:0) [periplasm] => 2-Acyl-sn-glycero-3-phosphoethanolamine (n-C18:0) [cytosol]

13. 2-Acyl-sn-glycero-3-phosphoethanolamine (n-C18:1) transporter via facilitated diffusion (periplasm) (2AGPE181tipp)
   2-Acyl-sn-glycero-3-phosphoethanolamine (n-C18:1) [periplasm] => 2-Acyl-sn-glycero-3-phosphoethanolamine (n-C18:1) [cytosol]

14. 2-oxobutanoate transport out via proton symport (periplasm) (2OBUTt2ipp)
   2-Oxobutanoate [cytosol] + H+ [cytosol] => H+ [periplasm] + 2-Oxobutanoate [periplasm]

15. 3OXOADPt LPAREN pp RPAREN (3OXOADPt_pp)
   H+ [periplasm] + 3-Oxoadipate [periplasm] <=> H+ [cytosol] + 3-Oxoadipate [cytosol]

16. 4 hydroxyphenylacetate transport in via proton symport periplasm (4HOXPACt2pp)
   H+ [periplasm] + 4-Hydroxyphenylacetate [periplasm] => H+ [cytosol] + 4-Hydroxyphenylacetate [cytosol]
   Genes: HMPREF9709_RS08465

17. 4-hydroxy-L-threonine transport (4HTHRtrpp)
   H+ [periplasm] + 4-Hydroxy-L-threonine [periplasm] <=> 4-Hydroxy-L-threonine [cytosol] + H+ [cytosol]

18. N-Acetyl-D-glucosamine transport via PEP:Pyr PTS  (periplasm) (ACGAptspp)
   Phosphoenolpyruvate [cytosol] + N-Acetyl-D-glucosamine [periplasm] => N-Acetyl-D-glucosamine 6-phosphate [cytosol] + Pyruvate [cytosol]
   Genes: (nagE and HMPREF9709_RS04855) or (HMPREF9709_RS03285 and ptsP and HMPREF9709_RS04855)

19. L-aspartate transport in via proton symport (periplasm) (ASPt2pp)
   L-Aspartate [periplasm] + H+ [periplasm] => L-Aspartate [cytosol] + H+ [cytosol]
   Genes: HMPREF9709_RS04150

20. Cellobiose transport via PEPPyr PTS (CELBpts)
   Phosphoenolpyruvate [cytosol] + Cellobiose [extracellular space] => Pyruvate [cytosol] + 6pgg c [cytosol]
   Genes: (ptsP and HMPREF9709_RS04855 and WP_040464273.1) or (HMPREF9709_RS00850 and ptsP and HMPREF9709_RS04855 and WP_040464101.1 and WP_040464273.1) or (ptsP and HMPREF9709_RS04855 and HMPREF9709_RS06630 and WP_005398828.1 and HMPREF9709_RS06745)

21. Chitobiose transport via PEP:Pyr PTS (periplasm) (CHTBSptspp)
   Phosphoenolpyruvate [cytosol] + N,N'-diacetylchitobiose [periplasm] => Diacetylchitobiose-6-phosphate [cytosol] + Pyruvate [cytosol]
   Genes: ptsP

22. L-carnitine outward transport (H+ antiport) (CRNt2rpp)
   L-Carnitine [periplasm] + H+ [periplasm] <=> L-Carnitine [cytosol] + H+ [cytosol]

23. Cytidine transport in via proton symport (periplasm) (CYTDt2pp)
   Cytidine [periplasm] + H+ [periplasm] <=> Cytidine [cytosol] + H+ [cytosol]

24. D-alanine transport in via proton symport (periplasm) (DALAt2pp)
   D-Alanine [periplasm] + H+ [periplasm] => D-Alanine [cytosol] + H+ [cytosol]

25. D-arabinose transport via proton antiport (periplasm) (DARBt3ipp)
   H+ [periplasm] + D Arabinose [cytosol] => H+ [cytosol] + D Arabinose [periplasm]
   Genes: HMPREF9709_RS04415

26. Formaldehyde transport via diffusion (periplasm) (FALDtpp)
   Formaldehyde [periplasm] <=> Formaldehyde [cytosol]
   Genes: none (spontaneous)

27. Fructose transport via PEP:Pyr PTS (f6p generating) (periplasm) (FRUpts2pp)
   Phosphoenolpyruvate [cytosol] + D-Fructose [periplasm] => D-Fructose 6-phosphate [cytosol] + Pyruvate [cytosol]
   Genes: (HMPREF9709_RS04855 and HMPREF9709_RS07635 and WP_040463916.1 and WP_040464030.1) or (ptsP and HMPREF9709_RS04855 and HMPREF9709_RS08145 and WP_040463916.1 and WP_040464030.1)

28. D-fructose transport via PEP:Pyr PTS (periplasm) (FRUptspp)
   Phosphoenolpyruvate [cytosol] + D-Fructose [periplasm] => D-Fructose 1-phosphate [cytosol] + Pyruvate [cytosol]
   Genes: ptsP and HMPREF9709_RS04855 and HMPREF9709_RS06655 and HMPREF9709_RS07490

29. D-galactose transport via ABC system (periplasm) (GALabcpp), EC 3.6.3.17
   ATP [cytosol] + H2O [cytosol] + D-Galactose [periplasm] => ADP [cytosol] + D-Galactose [cytosol] + H+ [cytosol] + Phosphate [cytosol]
   Genes: HMPREF9709_RS08395 and HMPREF9709_RS08400 and WP_050855459.1

30. D-glucose transport via ABC system (periplasm) (GLCabcpp), EC 3.6.3.17
   ATP [cytosol] + H2O [cytosol] + D-Glucose [periplasm] => ADP [cytosol] + D-Glucose [cytosol] + H+ [cytosol] + Phosphate [cytosol]
   Genes: HMPREF9709_RS08395 and HMPREF9709_RS08400 and WP_050855459.1

31. D-glucose transport via PEP:Pyr PTS (periplasm) (GLCptspp)
   Phosphoenolpyruvate [cytosol] + D-Glucose [periplasm] => D-Glucose 6-phosphate [cytosol] + Pyruvate [cytosol]
   Genes: (HMPREF9709_RS04805 and HMPREF9709_RS04855) or (HMPREF9709_RS04855 and HMPREF9709_RS07635 and WP_040463916.1 and WP_040464030.1) or (ptsP and HMPREF9709_RS04855 and HMPREF9709_RS08145 and WP_040463916.1 and WP_040464030.1)

32. L-glutamate transport via proton symport, reversible (periplasm) (GLUt2rpp)
   L-Glutamate [periplasm] + H+ [periplasm] <=> L-Glutamate [cytosol] + H+ [cytosol]
   Genes: HMPREF9709_RS04150

33. Glycerol transport via channel (periplasm) (GLYCtpp)
   Glycerol [cytosol] <=> Glycerol [periplasm]
   Genes: none (spontaneous)

34. Guanine transport via diffusion (periplasm) (GUAtpp)
   Guanine [periplasm] <=> Guanine [cytosol]

35. H2O transport via diffusion (periplasm) (H2Otpp)
   H2O [periplasm] <=> H2O [cytosol]
   Genes: none (spontaneous)

36. 2-O-alpha-mannosyl-D-glycerate transport via PEP:Pyr PTS (periplasm) (MANGLYCptspp)
   Phosphoenolpyruvate [cytosol] + 2(alpha-D-Mannosyl)-D-glycerate [periplasm] => 2(alpha-D-Mannosyl-6-phosphate)-D-glycerate [cytosol] + Pyruvate [cytosol]
   Genes: ptsP and HMPREF9709_RS04855 and HMPREF9709_RS07920

37. Melibiose transport in via symport (periplasm) (MELIBt2pp)
   H+ [periplasm] + Melibiose [periplasm] => H+ [cytosol] + Melibiose [cytosol]

38. Phosphatidate transport via ABC system (n-C12:0, periplasm) (PA120abcpp)
   ATP [cytosol] + H2O [cytosol] + 1,2-didodecanoyl-sn-glycerol 3-phosphate [cytosol] => ADP [cytosol] + H+ [cytosol] + Phosphate [cytosol] + 1,2-didodecanoyl-sn-glycerol 3-phosphate [periplasm]
   Genes: HMPREF9709_RS03200 or HMPREF9709_RS05000

39. Phosphatidate transport via ABC system (n-C14:0, periplasm) (PA140abcpp)
   ATP [cytosol] + H2O [cytosol] + 1,2-ditetradecanoyl-sn-glycerol 3-phosphate [cytosol] => ADP [cytosol] + H+ [cytosol] + Phosphate [cytosol] + 1,2-ditetradecanoyl-sn-glycerol 3-phosphate [periplasm]
   Genes: HMPREF9709_RS03200 or HMPREF9709_RS05000

40. Phosphatidate transport via ABC system (n-C16:0, periplasm) (PA160abcpp)
   ATP [cytosol] + H2O [cytosol] + 1,2-dihexadecanoyl-sn-glycerol 3-phosphate [cytosol] => ADP [cytosol] + H+ [cytosol] + Phosphate [cytosol] + 1,2-dihexadecanoyl-sn-glycerol 3-phosphate [periplasm]
   Genes: HMPREF9709_RS03200 or HMPREF9709_RS05000

41. Phosphatidate transport via ABC system (n-C16:1, periplasm) (PA161abcpp)
   ATP [cytosol] + H2O [cytosol] + 1,2-dihexadec-9-enoyl-sn-glycerol 3-phosphate [cytosol] => ADP [cytosol] + H+ [cytosol] + Phosphate [cytosol] + 1,2-dihexadec-9-enoyl-sn-glycerol 3-phosphate [periplasm]
   Genes: HMPREF9709_RS03200 or HMPREF9709_RS05000

42. Phosphatidate transport via ABC system (n-C18:0, periplasm) (PA180abcpp)
   ATP [cytosol] + H2O [cytosol] + 1,2-dioctadecanoyl-sn-glycerol 3-phosphate [cytosol] => ADP [cytosol] + H+ [cytosol] + Phosphate [cytosol] + 1,2-dioctadecanoyl-sn-glycerol 3-phosphate [periplasm]
   Genes: HMPREF9709_RS03200 or HMPREF9709_RS05000

43. Phosphatidate transport via ABC system (n-C18:1, periplasm) (PA181abcpp)
   ATP [cytosol] + H2O [cytosol] + 1,2-dioctadec-11-enoyl-sn-glycerol 3-phosphate [cytosol] => ADP [cytosol] + H+ [cytosol] + Phosphate [cytosol] + 1,2-dioctadec-11-enoyl-sn-glycerol 3-phosphate [periplasm]
   Genes: HMPREF9709_RS03200 or HMPREF9709_RS05000

44. Phosphatidylethanolamine transport via ABC system (n-C12:0, periplasm) (PE120abcpp)
   ATP [cytosol] + H2O [cytosol] + Phosphatidylethanolamine (didodecanoyl, n-C12:0) [cytosol] => ADP [cytosol] + H+ [cytosol] + Phosphate [cytosol] + Phosphatidylethanolamine (didodecanoyl, n-C12:0) [periplasm]
   Genes: HMPREF9709_RS03200 or HMPREF9709_RS05000

45. Phosphatidylethanolamine transport via ABC system (n-C14:0, periplasm) (PE140abcpp)
   ATP [cytosol] + H2O [cytosol] + Phosphatidylethanolamine (ditetradecanoyl, n-C14:0) [cytosol] => ADP [cytosol] + H+ [cytosol] + Phosphate [cytosol] + Phosphatidylethanolamine (ditetradecanoyl, n-C14:0) [periplasm]
   Genes: HMPREF9709_RS03200 or HMPREF9709_RS05000

46. Phosphatidylethanolamine transport via ABC system (n-C14:1, periplasm) (PE141abcpp)
   ATP [cytosol] + H2O [cytosol] + Phosphatidylethanolamine (ditetradec-7-enoyl, n-C14:1) [cytosol] => ADP [cytosol] + H+ [cytosol] + Phosphate [cytosol] + Phosphatidylethanolamine (ditetradec-7-enoyl, n-C14:1) [periplasm]
   Genes: HMPREF9709_RS03200 or HMPREF9709_RS05000

47. Phosphatidylethanolamine transport via ABC system (n-C16:0, periplasm) (PE160abcpp)
   ATP [cytosol] + H2O [cytosol] + Phosphatidylethanolamine (dihexadecanoyl, n-C16:0) [cytosol] => ADP [cytosol] + H+ [cytosol] + Phosphate [cytosol] + Phosphatidylethanolamine (dihexadecanoyl, n-C16:0) [periplasm]
   Genes: HMPREF9709_RS03200 or HMPREF9709_RS05000

48. Phosphatidylethanolamine transport via ABC system (n-C16:1, periplasm) (PE161abcpp)
   ATP [cytosol] + H2O [cytosol] + Phosphatidylethanolamine (dihexadec-9enoyl, n-C16:1) [cytosol] => ADP [cytosol] + H+ [cytosol] + Phosphate [cytosol] + Phosphatidylethanolamine (dihexadec-9enoyl, n-C16:1) [periplasm]
   Genes: HMPREF9709_RS03200 or HMPREF9709_RS05000

49. Phosphatidylethanolamine transport via ABC system (n-C18:0, periplasm) (PE180abcpp)
   ATP [cytosol] + H2O [cytosol] + Phosphatidylethanolamine (dioctadecanoyl, n-C18:0) [cytosol] => ADP [cytosol] + H+ [cytosol] + Phosphate [cytosol] + Phosphatidylethanolamine (dioctadecanoyl, n-C18:0) [periplasm]
   Genes: HMPREF9709_RS03200 or HMPREF9709_RS05000

50. Phosphatidylethanolamine transport via ABC system (n-C18:1, periplasm) (PE181abcpp)
   ATP [cytosol] + H2O [cytosol] + Phosphatidylethanolamine (dioctadec-11-enoyl, n-C18:1) [cytosol] => ADP [cytosol] + H+ [cytosol] + Phosphate [cytosol] + Phosphatidylethanolamine (dioctadec-11-enoyl, n-C18:1) [periplasm]
   Genes: HMPREF9709_RS03200 or HMPREF9709_RS05000

51. Phosphatidylglycerol transport via ABC system (n-C12:0, periplasm) (PG120abcpp)
   ATP [cytosol] + H2O [cytosol] + Phosphatidylglycerol (didodecanoyl, n-C12:0) [cytosol] => ADP [cytosol] + H+ [cytosol] + Phosphate [cytosol] + Phosphatidylglycerol (didodecanoyl, n-C12:0) [periplasm]
   Genes: HMPREF9709_RS03200 or HMPREF9709_RS05000

52. Phosphatidylglycerol transport via ABC system (n-C14:0, periplasm) (PG140abcpp)
   ATP [cytosol] + H2O [cytosol] + Phosphatidylglycerol (ditetradecanoyl, n-C14:0) [cytosol] => ADP [cytosol] + H+ [cytosol] + Phosphate [cytosol] + Phosphatidylglycerol (ditetradecanoyl, n-C14:0) [periplasm]
   Genes: HMPREF9709_RS03200 or HMPREF9709_RS05000

53. Phosphatidylglycerol transport via ABC system (n-C16:0, periplasm) (PG160abcpp)
   ATP [cytosol] + H2O [cytosol] + Phosphatidylglycerol (dihexadecanoyl, n-C16:0) [cytosol] => ADP [cytosol] + H+ [cytosol] + Phosphate [cytosol] + Phosphatidylglycerol (dihexadecanoyl, n-C16:0) [periplasm]
   Genes: HMPREF9709_RS03200 or HMPREF9709_RS05000

54. Phosphatidylglycerol transport via ABC system (n-C16:1, periplasm) (PG161abcpp)
   ATP [cytosol] + H2O [cytosol] + Phosphatidylglycerol (dihexadec-9-enoyl, n-C16:1) [cytosol] => ADP [cytosol] + H+ [cytosol] + Phosphate [cytosol] + Phosphatidylglycerol (dihexadec-9-enoyl, n-C16:1) [periplasm]
   Genes: HMPREF9709_RS03200 or HMPREF9709_RS05000

55. Phosphatidylglycerol transport via ABC system (n-C18:0, periplasm) (PG180abcpp)
   ATP [cytosol] + H2O [cytosol] + Phosphatidylglycerol (dioctadecanoyl, n-C18:0) [cytosol] => ADP [cytosol] + H+ [cytosol] + Phosphate [cytosol] + Phosphatidylglycerol (dioctadecanoyl, n-C18:0) [periplasm]
   Genes: HMPREF9709_RS03200 or HMPREF9709_RS05000

56. Phosphatidylglycerol transport via ABC system (n-C18:1, periplasm) (PG181abcpp)
   ATP [cytosol] + H2O [cytosol] + Phosphatidylglycerol (dioctadec-11-enoyl, n-C18:1) [cytosol] => ADP [cytosol] + H+ [cytosol] + Phosphate [cytosol] + Phosphatidylglycerol (dioctadec-11-enoyl, n-C18:1) [periplasm]
   Genes: HMPREF9709_RS03200 or HMPREF9709_RS05000

57. Phosphatidylglycerophosphate transport via ABC system (n-C12:0, periplasm) (PGP120abcpp)
   ATP [cytosol] + H2O [cytosol] + Phosphatidylglycerophosphate (didodecanoyl, n-C12:0) [cytosol] => ADP [cytosol] + H+ [cytosol] + Phosphate [cytosol] + Phosphatidylglycerophosphate (didodecanoyl, n-C12:0) [periplasm]
   Genes: HMPREF9709_RS03200 or HMPREF9709_RS05000

58. Phosphatidylglycerophosphate transport via ABC system (n-C14:0, periplasm) (PGP140abcpp)
   ATP [cytosol] + H2O [cytosol] + Phosphatidylglycerophosphate (ditetradecanoyl, n-C14:0) [cytosol] => ADP [cytosol] + H+ [cytosol] + Phosphate [cytosol] + Phosphatidylglycerophosphate (ditetradecanoyl, n-C14:0) [periplasm]
   Genes: HMPREF9709_RS03200 or HMPREF9709_RS05000

59. Phosphatidylglycerophosphate transport via ABC system (n-C16:0, periplasm) (PGP160abcpp)
   ATP [cytosol] + H2O [cytosol] + Phosphatidylglycerophosphate (dihexadecanoyl, n-C16:0) [cytosol] => ADP [cytosol] + H+ [cytosol] + Phosphate [cytosol] + Phosphatidylglycerophosphate (dihexadecanoyl, n-C16:0) [periplasm]
   Genes: HMPREF9709_RS03200 or HMPREF9709_RS05000

60. Phosphatidylglycerophosphate transport via ABC system (n-C16:1, periplasm) (PGP161abcpp)
   ATP [cytosol] + H2O [cytosol] + Phosphatidylglycerophosphate (dihexadec-9-enoyl, n-C16:1) [cytosol] => ADP [cytosol] + H+ [cytosol] + Phosphate [cytosol] + Phosphatidylglycerophosphate (dihexadec-9-enoyl, n-C16:1) [periplasm]
   Genes: HMPREF9709_RS03200 or HMPREF9709_RS05000

61. Phosphatidylglycerophosphate transport via ABC system (n-C18:1, periplasm) (PGP181abcpp)
   ATP [cytosol] + H2O [cytosol] + Phosphatidylglycerophosphate (dioctadec-11-enoyl, n-C18:1) [cytosol] => ADP [cytosol] + H+ [cytosol] + Phosphate [cytosol] + Phosphatidylglycerophosphate (dioctadec-11-enoyl, n-C18:1) [periplasm]
   Genes: HMPREF9709_RS03200 or HMPREF9709_RS05000

62. Propanal transport via channel (periplasm) (PPALtpp)
   Propanal [cytosol] <=> Propanal [periplasm]

63. D-ribose transport via ABC system (periplasm) (RIBabcpp), EC 3.6.3.17
   ATP [cytosol] + H2O [cytosol] + D-Ribose [periplasm] => ADP [cytosol] + H+ [cytosol] + Phosphate [cytosol] + D-Ribose [cytosol]
   Genes: HMPREF9709_RS07380

64. Salmochelin S4 transport via ABC system periplasm (SALCHS4abcpp)
   ATP [cytosol] + H2O [cytosol] + Salmochelin-S4 [cytosol] => ADP [cytosol] + H+ [cytosol] + Phosphate [cytosol] + Salmochelin-S4 [periplasm]
   Genes: HMPREF9709_RS01905

65. Uracil transport in via proton symport (periplasm) (URAt2pp)
   H+ [periplasm] + Uracil [periplasm] => H+ [cytosol] + Uracil [cytosol]
   Genes: uraA

66. Uridine transport in via proton symport (periplasm) (URIt2pp)
   H+ [periplasm] + Uridine [periplasm] <=> H+ [cytosol] + Uridine [cytosol]

67. L-xylulose transport in via proton symport (periplasm) (XYLUt2pp)
   H+ [periplasm] + L-Xylulose [periplasm] => H+ [cytosol] + L-Xylulose [cytosol]

68. L-cysteine uptake via ABC system (periplasm) (CYSabcpp), EC 3.6.3.21
   ATP [cytosol] + H2O [cytosol] + L-Cysteine [periplasm] => ADP [cytosol] + L-Cysteine [cytosol] + H+ [cytosol] + Phosphate [cytosol]

69. L-cysteine export via facilitated transport (CYStpp)
   L-Cysteine [cytosol] => L-Cysteine [periplasm]
   Genes: HMPREF9709_RS03940

70. Glutathione export via ABC system (cytoplasm to periplasm) (GTHRDabc2pp)
   ATP [cytosol] + Reduced glutathione [cytosol] + H2O [cytosol] => ADP [cytosol] + H+ [cytosol] + Phosphate [cytosol] + Reduced glutathione [periplasm]
   Genes: WP_083831351.1

71. Reduced glutathione via ABC system (periplasm) (GTHRDabcpp)
   ATP [cytosol] + H2O [cytosol] + Reduced glutathione [periplasm] => ADP [cytosol] + Reduced glutathione [cytosol] + H+ [cytosol] + Phosphate [cytosol]